5-methoxycarbonylmethyl-2-thiouridine-tRNA biosynthesis in Trypanosoma equiperdum

Class: tRNA modification. Proteins placed by automatic annotation (unreviewed entries).

Member: tRNA carboxymethyluridine synthase (EC 2.3.1.311). Genes: TEOVI_000915100 (A0A1G4I2X8), TEOVI_000803800 (A0A1G4I605)
  uridine(34) in tRNA + acetyl-CoA + S-adenosyl-L-methionine + H2O = 5-(carboxymethyl)uridine(34) in tRNA + 5'-deoxyadenosine + L-methionine + CoA + 2 H(+) [RHEA:61020]
Other members. Genes: TEOVI_000873900 (A0A1G4I7R2), TEOVI_000650500 (A0A1G4I7U3), TEOVI_000290500 (A0A1G4IGJ8)
